A KEGG organism pathway
Organism: Campylobacter pinnipediorum (Prokaryotes > Bacteria > Campylobacterota > Campylobacter)
Genes are placed on KEGG's reference pathway by orthology. The organism may not use every step.

## Reaction sequence 1
1. 5-(2-Hydroxyethyl)-4-methylthiazole => 4-Methyl-5-(2-phosphooxyethyl)thiazole. ATP + 5-(2-Hydroxyethyl)-4-methylthiazole <=> ADP + 4-Methyl-5-(2-phosphooxyethyl)thiazole (R04448, EC 2.7.1.50). Catalysed by hydroxyethylthiazole kinase: thiM (CPIN18020_0094).
2. New starting compound: 4-Amino-5-hydroxymethyl-2-methylpyrimidine => 4-Amino-2-methyl-5-(phosphooxymethyl)pyrimidine. ATP + 4-Amino-5-hydroxymethyl-2-methylpyrimidine <=> ADP + 4-Amino-2-methyl-5-(phosphooxymethyl)pyrimidine (R03471, EC 2.7.1.49). Catalysed by hydroxymethylpyrimidine/phosphomethylpyrimidine kinase: thiD (CPIN18020_0777).
3. 4-Amino-2-methyl-5-(phosphooxymethyl)pyrimidine => 4-Amino-5-hydroxymethyl-2-methylpyrimidine diphosphate. ATP + 4-Amino-2-methyl-5-(phosphooxymethyl)pyrimidine <=> ADP + 4-Amino-5-hydroxymethyl-2-methylpyrimidine diphosphate (R04509, EC 2.7.4.7). Catalysed by hydroxymethylpyrimidine/phosphomethylpyrimidine kinase: thiD.
4. 4-Amino-5-hydroxymethyl-2-methylpyrimidine diphosphate + 4-Methyl-5-(2-phosphooxyethyl)thiazole => Thiamin monophosphate. 4-Amino-5-hydroxymethyl-2-methylpyrimidine diphosphate + 4-Methyl-5-(2-phosphooxyethyl)thiazole <=> Diphosphate + Thiamin monophosphate (R03223, EC 2.5.1.3). Catalysed by thiamine-phosphate pyrophosphorylase: thiE (CPIN18020_0778).

## Reaction sequence 2 (genes listed for only part of it)
1. Sulfur-carrier protein => Adenylyl-[sulfur-carrier protein]. Sulfur-carrier protein + ATP <=> Adenylyl-[sulfur-carrier protein] + Diphosphate (R07459, EC 2.7.7.73). Catalysed by sulfur carrier protein ThiS adenylyltransferase: thiF (CPIN18020_0736).
2. Adenylyl-[sulfur-carrier protein] => Thiocarboxy-[sulfur-carrier protein]. Reaction R07461. No gene is listed for this step.
3. New starting compound: L-Tyrosine => Iminoglycine. L-Tyrosine + S-Adenosyl-L-methionine + Reduced acceptor <=> Iminoglycine + 4-Cresol + 5'-Deoxyadenosine + L-Methionine + Acceptor (R10246, EC 4.1.99.19). Catalysed by 2-iminoacetate synthase: CPIN18020_0543.
4. 1-Deoxy-D-xylulose 5-phosphate + Iminoglycine + Thiocarboxy-[sulfur-carrier protein] => 2-[(2R,5Z)-2-Carboxy-4-methylthiazol-5(2H)-ylidene]ethyl phosphate. Reaction R10247. No gene is listed for this step.
5. 2-[(2R,5Z)-2-Carboxy-4-methylthiazol-5(2H)-ylidene]ethyl phosphate => 2-(2-Carboxy-4-methylthiazol-5-yl)ethyl phosphate. Reaction R09977. No gene is listed for this step.
6. New starting compound: Aminoimidazole ribotide => 4-Amino-2-methyl-5-(phosphooxymethyl)pyrimidine. Aminoimidazole ribotide + S-Adenosyl-L-methionine <=> 4-Amino-2-methyl-5-(phosphooxymethyl)pyrimidine + 5'-Deoxyadenosine + L-Methionine + Formate + CO (R03472, EC 4.1.99.17). Catalysed by phosphomethylpyrimidine synthase: thiC (CPIN18020_0978).
7. 4-Amino-2-methyl-5-(phosphooxymethyl)pyrimidine => 4-Amino-5-hydroxymethyl-2-methylpyrimidine diphosphate. Reaction R04509 (thiD), as in step 3 of reaction sequence 1.
8. 4-Amino-5-hydroxymethyl-2-methylpyrimidine diphosphate + 2-(2-Carboxy-4-methylthiazol-5-yl)ethyl phosphate => Thiamin monophosphate. 4-Amino-5-hydroxymethyl-2-methylpyrimidine diphosphate + 2-(2-Carboxy-4-methylthiazol-5-yl)ethyl phosphate <=> Thiamin monophosphate + Diphosphate + CO2 (R10712, EC 2.5.1.3). Catalysed by thiamine-phosphate pyrophosphorylase: thiE.
9. Thiamin monophosphate => Thiamin diphosphate. ATP + Thiamin monophosphate <=> ADP + Thiamin diphosphate (R00617, EC 2.7.4.16). Catalysed by thiamine-monophosphate kinase: thiL (CPIN18020_0667).

## Further reactions
* Thiamin diphosphate => Thiamin triphosphate. Thiamin diphosphate + ADP <=> Thiamin triphosphate + AMP (R11319, EC 2.7.4.3). Catalysed by adenylate kinase: adk (CPIN18020_0154).
* D-Glyceraldehyde 3-phosphate + Pyruvate => 1-Deoxy-D-xylulose 5-phosphate. Pyruvate + D-Glyceraldehyde 3-phosphate <=> 1-Deoxy-D-xylulose 5-phosphate + CO2 (R05636, EC 2.2.1.7). Catalysed by 1-deoxy-D-xylulose-5-phosphate synthase: dxs (CPIN18020_1470).
* [Enzyme]-cysteine + L-Cysteine => [Enzyme]-S-sulfanylcysteine. [Enzyme]-cysteine + L-Cysteine <=> [Enzyme]-S-sulfanylcysteine + L-Alanine (R07460, EC 2.8.1.7). Catalysed by cysteine desulfurase: iscS (CPIN18020_0165).

The pathway described above: Thiamine metabolism - Campylobacter pinnipediorum
KEGG pathway cpin00730
Class: Metabolism > Metabolism of cofactors and vitamins

## Modules complete in this genome
* Thiamine salvage pathway, HMP/HET => TMP (M00899)
